Organism: Hymenobacter arizonensis. Proteins placed by automatic annotation (unreviewed entries).

Sub-pathway: L-glutamate from L-proline
Step 2 of 2: L-glutamate gamma-semialdehyde dehydrogenase (EC 1.2.1.88). Genes: SAMN04515668_2974 (A0A1I5ZJR5)
  L-glutamate 5-semialdehyde + NAD(+) + H2O = L-glutamate + NADH + 2 H(+) [RHEA:30235]

Pathway: L-proline degradation into L-glutamate (amino-acid degradation) in Hymenobacter arizonensis.
